One subsystem of EMBL GEMs Bradyrhizobium neotropicale BR 10247, a genome-scale metabolic model of Bradyrhizobium neotropicale BR 10247: 4 reactions and 4 genes.
The model file names no subsystems; reactions are grouped by the subsystem or pathway that their identifiers have in BiGG, VMH, KEGG or MetaCyc, so a group may be only a fragment of its pathway.

1. Acyl Carrier Protein Synthase, EC 3.6.1.-
   CoA + H2O -> 2 H+ + Pantetheine 4'-phosphate + Adenosine 3',5'-bisphosphate  (cytosol)
   Genes: WP_063681631.1

2. Phosphopantothenate-cysteine ligase, EC 6.3.2.5
   D-4'-Phosphopantothenate + CTP + L-Cysteine -> N-((R)-4-Phosphopantothenoyl)-L-cysteine + CDP + H+ + Phosphate  (cytosol)
   Genes: WP_063681560.1

3. Oxygen Independent coproporphyrinogen-III oxidase
   2 S-Adenosyl-L-methionine + Coproporphyrinogen III + 2 NADPH + 2 Ferredoxin (oxidized form 4:2) -> 2 CO2 + 2 5'-Deoxyadenosine + 2 H+ + 2 L-Methionine + 2 NADP+ + Protoporphyrinogen IX + 2 Ferredoxin (reduced form 4:2)  (cytosol)
   Genes: WP_027554072.1

4. 2C-methyl-D-erythritol 2,4 cyclodiphosphate dehydratase
   2-C-methyl-D-erythritol 2,4-cyclodiphosphate + H+ + Ferredoxin (reduced form 4:2) -> 1-hydroxy-2-methyl-2-(E)-butenyl 4-diphosphate + H2O + Ferredoxin (oxidized form 4:2)  (cytosol)
   Genes: WP_063679532.1

Subsystem: Vitamins and Cofactor Biosynthesis